# Protein homeostasis > proteolysis > metallopeptidase activities > M16 families > peptidase (PQQL-like)

Organism: Fragaria vesca
Source: MapMan bin assignment (PLAZA 5.0)

Genes assigned to this bin (1):
- FvH4_1g06790

Identifier: 19.4.5.4.1
Parent bin: Protein homeostasis > proteolysis > metallopeptidase activities > M16 families
